Organism: Candidatus Viadribacter manganicus. Proteins placed by automatic annotation (unreviewed entries).

Sub-pathway: glutathione from L-cysteine and L-glutamate
Step 2 of 2: glutathione synthase (EC 6.3.2.3). Genes: gshB (ATE48_19115, A0A1B1AMR1)
  gamma-L-glutamyl-L-cysteine + glycine + ATP = glutathione + ADP + phosphate + H(+) [RHEA:13557]

Pathway: glutathione biosynthesis (sulfur metabolism) in Candidatus Viadribacter manganicus.
